Pathway: Arginine and proline metabolism - Clinocottus analis (woolly sculpin)
KEGG pathway cana00330
Organism: Clinocottus analis (woolly sculpin) (Eukaryotes > Animals > Fishes > other Teleostei)
The steps and any description are KEGG's general ones. This genome's genes are matched to them by orthology.
Class: Metabolism > Amino acid metabolism

[Proline metabolism (module M00972, complete in this genome)]
Step 1: L-Ornithine <=> L-Glutamate 5-semialdehyde. L-Ornithine + 2-Oxoglutarate <=> L-Glutamate 5-semialdehyde + L-Glutamate (R00667, EC 2.6.1.13). Catalysed by ornithine--oxo-acid transaminase: oat (137789533).
Step 2: L-Glutamate 5-semialdehyde <=> (S)-1-Pyrroline-5-carboxylate. L-Glutamate 5-semialdehyde <=> (S)-1-Pyrroline-5-carboxylate + H2O (R03314). Non-enzymatic.
Step 3: (S)-1-Pyrroline-5-carboxylate <=> L-Proline. L-Proline + NAD+ <=> (S)-1-Pyrroline-5-carboxylate + NADH + H+ (R01248, EC 1.5.1.2). Catalysed by pyrroline-5-carboxylate reductase: pycr1a (137786765), pycr3 (137793722), pycr1b (137795111). Alternatively: L-Proline + NADP+ <=> (S)-1-Pyrroline-5-carboxylate + NADPH + H+ (R01251, EC 1.5.1.2). Catalysed by pyrroline-5-carboxylate reductase: pycr1a, pycr3, pycr1b.
Step 4: L-Proline => (S)-1-Pyrroline-5-carboxylate. L-Proline + Quinone <=> (S)-1-Pyrroline-5-carboxylate + Hydroquinone (R01253, EC 1.5.5.2). Catalysed by proline dehydrogenase: prodhb (137779173), prodha (137784282).

[Creatine pathway (module M00047, complete in this genome)]
Step 1: L-Arginine <=> Guanidinoacetate. L-Arginine + Glycine <=> L-Ornithine + Guanidinoacetate (R00565, EC 2.1.4.1). Catalysed by glycine amidinotransferase: gatm (137801979).
Step 2: Guanidinoacetate => Creatine. S-Adenosyl-L-methionine + Guanidinoacetate <=> S-Adenosyl-L-homocysteine + Creatine (R01883, EC 2.1.1.2). Catalysed by guanidinoacetate N-methyltransferase: gamt (137793707).
Step 3: Creatine => Phosphocreatine. ATP + Creatine <=> ADP + Phosphocreatine (R01881, EC 2.7.3.2). Catalysed by creatine kinase: ckmt2a (137783524), 137799729, ckbb (137801348), ckba (137802267), 137805024; creatine kinase M-type: ckmb (137790635), zgc:172076 (137792905), ckma (137802398).
Step 4: Phosphocreatine => Creatinine. Phosphocreatine <=> Creatinine + Orthophosphate (R07420). Non-enzymatic.

[Proline biosynthesis, glutamate => proline (module M00015, complete in this genome)]
Step 1: L-Glutamate => L-Glutamyl 5-phosphate. ATP + L-Glutamate <=> ADP + L-Glutamyl 5-phosphate (R00239, EC 2.7.2.11). Catalysed by delta-1-pyrroline-5-carboxylate synthetase: 137779698, aldh18a1 (137789557).
Step 2: L-Glutamyl 5-phosphate => L-Glutamate 5-semialdehyde. L-Glutamate 5-semialdehyde + Orthophosphate + NADP+ <=> L-Glutamyl 5-phosphate + NADPH + H+ (R03313, EC 1.2.1.41). Catalysed by delta-1-pyrroline-5-carboxylate synthetase: 137779698, aldh18a1.
Step 3: L-Glutamate 5-semialdehyde <=> (S)-1-Pyrroline-5-carboxylate. L-Glutamate 5-semialdehyde <=> (S)-1-Pyrroline-5-carboxylate + H2O (R03314). Non-enzymatic.
Step 4: (S)-1-Pyrroline-5-carboxylate <=> L-Proline. Reaction R01251 (pycr1a, pycr3, pycr1b), as in step 3 of module M00972.

[Polyamine biosynthesis, arginine => ornithine => putrescine (module M00134, complete in this genome)]
Step 1: L-Arginine => L-Ornithine. L-Arginine + H2O <=> L-Ornithine + Urea (R00551, EC 3.5.3.1). Catalysed by arginase: arg2 (137788104), arg1 (137801864).
Step 2: L-Ornithine => Putrescine. L-Ornithine <=> Putrescine + CO2 (R00670, EC 4.1.1.17). Catalysed by ornithine decarboxylase: 137786412, 137786413, odc1 (137788015), 137801899.

[GABA biosynthesis, eukaryotes, putrescine => GABA (module M00135, complete in this genome)]
Step 1: Putrescine => N-Acetylputrescine. Reaction R01156. No gene is listed for this step.
Step 2: N-Acetylputrescine => N4-Acetylaminobutanal. N-Acetylputrescine + H2O + Oxygen <=> N4-Acetylaminobutanal + Ammonia + Hydrogen peroxide (R04025, EC 1.4.3.4). Catalysed by monoamine oxidase: maoa (137783122), si:ch211-127i16.2 (137783862).
Step 3: N4-Acetylaminobutanal => 4-Acetamidobutanoate. N4-Acetylaminobutanal + NAD+ + H2O <=> 4-Acetamidobutanoate + NADH + H+ (R05050, EC 1.2.1.3). Catalysed by aldehyde dehydrogenase (NAD+): 137781087, aldh16a1 (137786205), 137790385, 137790646, aldh3a2b (137803011); aldehyde dehydrogenase family 9 member A1: aldh9a1b (137779597), aldh9a1a.1 (137793710); aldehyde dehydrogenase family 7 member A1: aldh7a1 (137794545).
Step 4: 4-Acetamidobutanoate => 4-Aminobutanoate. Reaction R01987. No gene is listed for this step.

[Polyamine biosynthesis, arginine => agmatine => putrescine => spermidine (module M00133, partly present)]
Step 1: L-Arginine => Agmatine. Reaction R00566. No gene is listed for this step.
Step 2: Agmatine => Putrescine. Reaction R01157. No gene is listed for this step.
Step 3: New starting compound: S-Adenosyl-L-methionine => S-Adenosylmethioninamine. S-Adenosyl-L-methionine + H+ <=> S-Adenosylmethioninamine + CO2 (R00178, EC 4.1.1.50). Catalysed by S-adenosylmethionine decarboxylase: amd1 (137785472).
Step 4: S-Adenosylmethioninamine + Putrescine => Spermidine. S-Adenosylmethioninamine + Putrescine <=> 5'-Methylthioadenosine + Spermidine (R01920, EC 2.5.1.16). Catalysed by spermidine synthase: srm (137800571).

[Further reactions]
- L-Glutamate 5-semialdehyde => L-Glutamate. L-Glutamate 5-semialdehyde + NADP+ + H2O <=> L-Glutamate + NADPH + H+ (R13148, EC 1.2.1.88). Catalysed by 1-pyrroline-5-carboxylate dehydrogenase: aldh4a1 (137796374).
- L-Arginine => N(omega)-Hydroxyarginine. L-Arginine + Oxygen + NADPH + H+ <=> N(omega)-Hydroxyarginine + NADP+ + H2O (R00558, EC 1.14.13.39). Catalysed by nitric-oxide synthase, brain: nos1 (137805062).
- N(omega)-Hydroxyarginine => Nitric oxide. NADPH + 2 N(omega)-Hydroxyarginine + 2 Oxygen + H+ <=> NADP+ + 2 Nitric oxide + 2 L-Citrulline + 2 H2O (R00111, EC 1.14.13.39). Catalysed by nitric-oxide synthase, brain: nos1.
- 4-Guanidinobutanoate <=> 4-Aminobutanoate. 4-Guanidinobutanoate + H2O <=> 4-Aminobutanoate + Urea (R01990, EC 3.5.3.7). Catalysed by taurocyamine/4-guanidinobutanoate/3-guanidinopropanoate hydrolase: agmat (137800704).
- 4-Aminobutanoate => 4-Guanidinobutanoate. L-Arginine + 4-Aminobutanoate <=> L-Ornithine + 4-Guanidinobutanoate (R01989, EC 2.1.4.1). Catalysed by glycine amidinotransferase: gatm.
- 4-Aminobutanoate => Homocarnosine. Homocarnosine + H2O <=> 4-Aminobutanoate + L-Histidine (R01992, EC 3.4.13.18). Catalysed by cytosolic nonspecific dipeptidase: cndp2 (137784592).
- Putrescine => 4-Aminobutyraldehyde. Putrescine + Oxygen + H2O <=> 4-Aminobutyraldehyde + Ammonia + Hydrogen peroxide (R01151, EC 1.4.3.22). Catalysed by diamine oxidase: aoc1 (137788993).
- 4-Aminobutyraldehyde => 4-Aminobutanoate. 4-Aminobutyraldehyde + NADP+ + H2O <=> 4-Aminobutanoate + NADPH + H+ (R01986, EC 1.2.1.3). Catalysed by aldehyde dehydrogenase (NAD+): 137781087, aldh16a1, 137790385, 137790646, aldh3a2b; aldehyde dehydrogenase family 9 member A1: aldh9a1b, aldh9a1a.1; aldehyde dehydrogenase family 7 member A1: aldh7a1.
- 4-Aminobutyraldehyde => 4-Aminobutanoate. 4-Aminobutyraldehyde + NAD+ + H2O <=> 4-Aminobutanoate + NADH + H+ (R02549, EC 1.2.1.3). Catalysed by aldehyde dehydrogenase (NAD+): 137781087, aldh16a1, 137790385, 137790646, aldh3a2b; aldehyde dehydrogenase family 9 member A1: aldh9a1b, aldh9a1a.1; aldehyde dehydrogenase family 7 member A1: aldh7a1.
- Putrescine => N-Acetylputrescine. Acetyl-CoA + Putrescine <=> CoA + N-Acetylputrescine (R01154, EC 2.3.1.57). Catalysed by diamine N-acetyltransferase: 137788995, sat2a.1 (137792471), sat2b (137802433), 137802434.
- S-Adenosylmethioninamine + Spermidine => Spermine. S-Adenosylmethioninamine + Spermidine <=> 5'-Methylthioadenosine + Spermine (R02869, EC 2.5.1.22). Catalysed by spermine synthase: sms (137803119).
- Spermine => Spermidine. Spermine + Oxygen + H2O <=> Spermidine + 3-Aminopropanal + Hydrogen peroxide (R09076, EC 1.5.3.16). Catalysed by spermine oxidase: smox (137793032).
- L-Glutamate 5-semialdehyde => L-Glutamate. L-Glutamate 5-semialdehyde + NAD+ + H2O <=> L-Glutamate + NADH + H+ (R00245, EC 1.2.1.88). Catalysed by 1-pyrroline-5-carboxylate dehydrogenase: aldh4a1.
- (S)-1-Pyrroline-5-carboxylate => L-Glutamate. (S)-1-Pyrroline-5-carboxylate + NAD+ + 2 H2O <=> L-Glutamate + NADH + H+ (R00707, EC 1.2.1.88). Catalysed by 1-pyrroline-5-carboxylate dehydrogenase: aldh4a1.
- L-Proline => Hydroxyproline. L-Proline + 2-Oxoglutarate + Oxygen <=> Hydroxyproline + Succinate + CO2 (R01252, EC 1.14.11.2). Catalysed by prolyl 4-hydroxylase: p4ha1b (137780172), p4ha3 (137790793), 137802554.
- Hydroxyproline => L-1-Pyrroline-3-hydroxy-5-carboxylate. Hydroxyproline + Quinone <=> L-1-Pyrroline-3-hydroxy-5-carboxylate + Hydroquinone (R03295, EC 1.5.5.3). Catalysed by hydroxyproline dehydrogenase: prodh2 (137789529).
- L-1-Pyrroline-3-hydroxy-5-carboxylate => Hydroxyproline. Hydroxyproline + NAD+ <=> L-1-Pyrroline-3-hydroxy-5-carboxylate + NADH + H+ (R03291, EC 1.5.1.2). Catalysed by pyrroline-5-carboxylate reductase: pycr1a, pycr3, pycr1b.
- L-1-Pyrroline-3-hydroxy-5-carboxylate => Hydroxyproline. Hydroxyproline + NADP+ <=> L-1-Pyrroline-3-hydroxy-5-carboxylate + NADPH + H+ (R03293, EC 1.5.1.2). Catalysed by pyrroline-5-carboxylate reductase: pycr1a, pycr3, pycr1b.
- L-4-Hydroxyglutamate semialdehyde => L-erythro-4-Hydroxyglutamate. L-erythro-4-Hydroxyglutamate + NADH + H+ <=> L-4-Hydroxyglutamate semialdehyde + NAD+ + H2O (R05051, EC 1.2.1.88). Catalysed by 1-pyrroline-5-carboxylate dehydrogenase: aldh4a1.
- L-erythro-4-Hydroxyglutamate => (4R)-4-Hydroxy-2-oxoglutarate. L-erythro-4-Hydroxyglutamate + 2-Oxoglutarate <=> (4R)-4-Hydroxy-2-oxoglutarate + L-Glutamate (R05052, EC 2.6.1.1). Catalysed by aspartate aminotransferase, cytoplasmic: got1l1 (137779073), got1 (137779678), 137798762; aspartate aminotransferase, mitochondrial: 137786615.
- (4R)-4-Hydroxy-2-oxoglutarate => Glyoxylate + Pyruvate. (4R)-4-Hydroxy-2-oxoglutarate <=> Pyruvate + Glyoxylate (R00471, EC 4.1.3.16). Catalysed by 4-hydroxy-2-oxoglutarate aldolase: hoga1 (137798769).
- L-1-Pyrroline-3-hydroxy-5-carboxylate => L-erythro-4-Hydroxyglutamate. L-1-Pyrroline-3-hydroxy-5-carboxylate + NAD+ + 2 H2O <=> L-erythro-4-Hydroxyglutamate + NADH + H+ (R04444, EC 1.2.1.88). Catalysed by 1-pyrroline-5-carboxylate dehydrogenase: aldh4a1.
- L-1-Pyrroline-3-hydroxy-5-carboxylate => L-erythro-4-Hydroxyglutamate. L-1-Pyrroline-3-hydroxy-5-carboxylate + NADP+ + 2 H2O <=> L-erythro-4-Hydroxyglutamate + NADPH + H+ (R04445, EC 1.2.1.88). Catalysed by 1-pyrroline-5-carboxylate dehydrogenase: aldh4a1.
- D-Proline => 1-Pyrroline-2-carboxylate. D-Proline + Oxygen <=> 1-Pyrroline-2-carboxylate + Hydrogen peroxide (R02894, EC 1.4.3.3). Catalysed by D-amino-acid oxidase: 137805474.
- Peptide => L-Proline. Peptide + H2O <=> L-Proline + Peptide (R00135, EC 3.4.11.5). Catalysed by cytosol aminopeptidase: lap3 (137793082).
- trans-3-Hydroxy-L-proline => 1-Pyrroline-2-carboxylate. trans-3-Hydroxy-L-proline <=> 1-Pyrroline-2-carboxylate + H2O (R04374, EC 4.2.1.77). Catalysed by trans-L-3-hydroxyproline dehydratase: 137785454.

[Compounds on the reference map, across all species]
Peptide; S-Adenosyl-L-methionine; Pyruvate; L-Glutamate; Glyoxylate; L-Arginine; L-Ornithine; Urea; Putrescine; L-Proline; Agmatine; Sarcosine; p-Coumaroyl-CoA; Creatine; Spermidine; 4-Aminobutanoate; Feruloyl-CoA; 5-Aminopentanoate; N-Carbamoylputrescine; L-Aspartate 4-semialdehyde; Nitric oxide; 4-Aminobutyraldehyde; Guanidinoacetate; Spermine; D-Proline; Creatinine; Homocarnosine; 1,3-Diaminopropane; 4-Guanidinobutanoate; N-Carbamoylsarcosine; 5-Amino-2-oxopentanoic acid; S-Adenosylmethioninamine; Hydroxyproline; L-Glutamate 5-semialdehyde; N-Acetyl-L-glutamate 5-semialdehyde; Nopaline; Phosphocreatine; N-Methylhydantoin; 4-Guanidinobutanal; N-Acetylputrescine; 4-Acetamidobutanoate; 4-Guanidinobutanamide; Phosphoguanidinoacetate; L-Glutamyl 5-phosphate; N2-Succinyl-L-arginine; Norspermidine; N2-Succinyl-L-ornithine; 1-Pyrroline-2-carboxylate; 5-Guanidino-2-oxopentanoate; (S)-1-Pyrroline-5-carboxylate; Octopine; L-1-Pyrroline-3-hydroxy-5-carboxylate; trans-3-Hydroxy-L-proline; N-Succinyl-L-glutamate; N-Succinyl-L-glutamate 5-semialdehyde; N(omega)-Hydroxyarginine; N4-Acetylaminobutanal; L-4-Hydroxyglutamate semialdehyde; L-Arginine phosphate; (4R)-4-Hydroxy-2-oxoglutarate; L-erythro-4-Hydroxyglutamate; Feruloylputrescine; gamma-L-Glutamylputrescine; gamma-Glutamyl-gamma-aminobutyraldehyde; 4-(L-gamma-Glutamylamino)butanoate; Carboxyspermidine; Carboxynorspermidine; p-Coumaroylputrescine; cis-3-Hydroxy-L-proline; N1-(3-Aminopropyl)agmatine; N1-[(S)-3-amino-3-carboxypropyl]agmatine

[Modules complete in this genome]
- Polyamine biosynthesis, arginine => ornithine => putrescine (M00134)
- GABA biosynthesis, eukaryotes, putrescine => GABA (M00135)
- Creatine pathway (M00047)
- Proline biosynthesis, glutamate => proline (M00015)
- Proline degradation, proline => glutamate (M00970)
- Proline metabolism (M00972)

[Related pathways]
- Citrate cycle (TCA cycle); Arginine biosynthesis; Alanine, aspartate and glutamate metabolism; Glycine, serine and threonine metabolism; Cysteine and methionine metabolism; Lysine degradation; beta-Alanine metabolism; D-Amino acid metabolism; Glutathione metabolism; Glyoxylate and dicarboxylate metabolism; Butanoate metabolism; Pantothenate and CoA biosynthesis
